A KEGG organism pathway
Organism: Corynebacterium stationis (Prokaryotes > Bacteria > Actinomycetota > Corynebacterium)
Derived from the reference map by orthology, which does not show that the pathway is active here.

[Reaction sequence 1 (genes listed for only part of it)]
(1) GTP => 2,5-Diamino-6-(5-phospho-D-ribosylamino)pyrimidin-4(3H)-one. GTP + 4 H2O <=> Formate + 2,5-Diamino-6-(5-phospho-D-ribosylamino)pyrimidin-4(3H)-one + 2 Orthophosphate (R00425, EC 3.5.4.25). Catalysed by 3,4-dihydroxy 2-butanone 4-phosphate synthase / GTP cyclohydrolase II: CSTAT_06845.
(2) 2,5-Diamino-6-(5-phospho-D-ribosylamino)pyrimidin-4(3H)-one => 5-Amino-6-(5'-phosphoribosylamino)uracil. 2,5-Diamino-6-(5-phospho-D-ribosylamino)pyrimidin-4(3H)-one + H2O <=> 5-Amino-6-(5'-phosphoribosylamino)uracil + Ammonia (R03459, EC 3.5.4.26). Catalysed by diaminohydroxyphosphoribosylaminopyrimidine deaminase / 5-amino-6-(5-phosphoribosylamino)uracil reductase: CSTAT_06855.
(3) 5-Amino-6-(5'-phosphoribosylamino)uracil => 5-Amino-6-(5'-phospho-D-ribitylamino)uracil. 5-Amino-6-(5'-phospho-D-ribitylamino)uracil + NADP+ <=> 5-Amino-6-(5'-phosphoribosylamino)uracil + NADPH + H+ (R03458, EC 1.1.1.193). Catalysed by diaminohydroxyphosphoribosylaminopyrimidine deaminase / 5-amino-6-(5-phosphoribosylamino)uracil reductase: CSTAT_06855.
(4) 5-Amino-6-(5'-phospho-D-ribitylamino)uracil => 5-Amino-6-(1-D-ribitylamino)uracil. Reaction R07280. No gene is listed for this step.
(5) New starting compound: D-Ribulose 5-phosphate => L-3,4-Dihydroxybutan-2-one 4-phosphate. D-Ribulose 5-phosphate <=> L-3,4-Dihydroxybutan-2-one 4-phosphate + Formate (R07281, EC 4.1.99.12). Catalysed by 3,4-dihydroxy 2-butanone 4-phosphate synthase / GTP cyclohydrolase II: CSTAT_06845.
(6) 5-Amino-6-(1-D-ribitylamino)uracil + L-3,4-Dihydroxybutan-2-one 4-phosphate => 6,7-Dimethyl-8-(D-ribityl)lumazine. 5-Amino-6-(1-D-ribitylamino)uracil + L-3,4-Dihydroxybutan-2-one 4-phosphate <=> 6,7-Dimethyl-8-(D-ribityl)lumazine + 2 H2O + Orthophosphate (R04457, EC 2.5.1.78). Catalysed by 6,7-dimethyl-8-ribityllumazine synthase: CSTAT_06840.
(7) 6,7-Dimethyl-8-(D-ribityl)lumazine => Riboflavin. 2 6,7-Dimethyl-8-(D-ribityl)lumazine <=> Riboflavin + 5-Amino-6-(1-D-ribitylamino)uracil (R00066, EC 2.5.1.9). Catalysed by riboflavin synthase: CSTAT_06850.
(8) Riboflavin => FMN. ATP + Riboflavin <=> ADP + FMN (R00549, EC 2.7.1.26). Catalysed by riboflavin kinase / FMN adenylyltransferase: CSTAT_05515.
(9) FMN => FAD. ATP + FMN <=> Diphosphate + FAD (R00161, EC 2.7.7.2). Catalysed by riboflavin kinase / FMN adenylyltransferase: CSTAT_05515.

[Further reactions]
FMN => Reduced FMN. Reduced FMN + NADP+ <=> FMN + NADPH + H+ (R05706, EC 1.5.1.38). Catalysed by FMN reductase: CSTAT_06160, CSTAT_12915.
Prenol => Dimethylallyl phosphate. Prenol + ATP <=> Dimethylallyl phosphate + ADP (R12897, EC 2.7.1.-). Catalysed by hydroxyethylthiazole kinase: CSTAT_00570.

The pathway described above: Riboflavin metabolism - Corynebacterium stationis
KEGG pathway csta00740
Class: Metabolism > Metabolism of cofactors and vitamins
